MapMan bin: Clade-specific metabolism > Brassicaceae > glucosinolate biosynthesis > secondary modifications
Species: Calamus simplicifolius
Database: MapMan bin assignment (PLAZA 5.0)
Identifier: 30.1.1.10
Parent bin: Clade-specific metabolism > Brassicaceae > glucosinolate biosynthesis
Child terms with annotated genes: Clade-specific metabolism > Brassicaceae > glucosinolate biosynthesis > secondary modifications > benzoyl-CoA ligase (BZO1) (3)

Clade-specific metabolism > Brassicaceae > glucosinolate biosynthesis > secondary modifications > benzoyl-CoA ligase (BZO1) (3):
CALSI_Maker00003990 CALSI_Maker00019276 CALSI_Maker00042670
